Purine and Pyrimidine Biosynthesis in Reichenbachiella agariperforans DSM 26134
Subsystem of EMBL GEMs Reichenbachiella agariperforans DSM 26134, a genome-scale metabolic model of Reichenbachiella agariperforans DSM 26134. It holds 23 reactions and 21 genes.
The model file names no subsystems; reactions are grouped by the subsystem or pathway that their identifiers have in BiGG, VMH, KEGG or MetaCyc, so a group may be only a fragment of its pathway.

reaction | equation | compartment | EC | gene rule | PMID
ADSS: Adenylosuccinate synthase | L-Aspartate + GTP + IMP => N6-(1,2-Dicarboxyethyl)-AMP + GDP + 2 H+ + Phosphate | cytosol | 6.3.4.4 | WP_073122688.1 | -
ADSL1r: Adenylsuccinate lyase | N6-(1,2-Dicarboxyethyl)-AMP <=> AMP + Fumarate | cytosol | 4.3.2.2 | WP_073123806.1 | -
ADSL2r: Adenylosuccinate lyase | (S)-2-[5-Amino-1-(5-phospho-D-ribosyl)imidazole-4-carboxamido]succinate <=> 5-Amino-1-(5-Phospho-D-ribosyl)imidazole-4-carboxamide + Fumarate | cytosol | 4.3.2.2 | WP_073123806.1 | -
AICART: Phosphoribosylaminoimidazolecarboxamide formyltransferase | 10-Formyltetrahydrofolate + 5-Amino-1-(5-Phospho-D-ribosyl)imidazole-4-carboxamide <=> 5-Formamido-1-(5-phospho-D-ribosyl)imidazole-4-carboxamide + 5,6,7,8-Tetrahydrofolate | cytosol | 2.1.2.3 | WP_073123961.1 | -
IMPC: IMP cyclohydrolase | H2O + IMP <=> 5-Formamido-1-(5-phospho-D-ribosyl)imidazole-4-carboxamide | cytosol | 3.5.4.10 | WP_073123961.1 | -
GARFT: Phosphoribosylglycinamide formyltransferase | 10-Formyltetrahydrofolate + N1-(5-Phospho-D-ribosyl)glycinamide <=> N2-Formyl-N1-(5-phospho-D-ribosyl)glycinamide + H+ + 5,6,7,8-Tetrahydrofolate | cytosol | 2.1.2.2 | WP_073123959.1 | -
PRFGS: Phosphoribosylformylglycinamidine synthase | ATP + N2-Formyl-N1-(5-phospho-D-ribosyl)glycinamide + L-Glutamine + H2O => ADP + 2-(Formamido)-N1-(5-phospho-D-ribosyl)acetamidine + L-Glutamate + H+ + Phosphate | cytosol | 6.3.5.3 | WP_073119574.1 | -
PRAIS: Phosphoribosylaminoimidazole synthase | ATP + 2-(Formamido)-N1-(5-phospho-D-ribosyl)acetamidine => ADP + 5-amino-1-(5-phospho-D-ribosyl)imidazole + 2 H+ + Phosphate | cytosol | 6.3.3.1 | WP_073121239.1 | -
ASPCT: Aspartate carbamoyltransferase | L-Aspartate + Carbamoyl phosphate => N-Carbamoyl-L-aspartate + H+ + Phosphate | cytosol | 2.1.3.2 | WP_073118396.1 or WP_073118814.1 | -
DHORTS: Dihydroorotase | (S)-Dihydroorotate + H2O <=> N-Carbamoyl-L-aspartate + H+ | cytosol | 3.5.2.3 | WP_073122488.1 or WP_073122812.1 | -
CTPS2: CTP synthase (glutamine) | ATP + L-Glutamine + H2O + UTP => ADP + CTP + L-Glutamate + 2 H+ + Phosphate | cytosol | 6.3.4.2 | WP_073118957.1 | -
DHORD2: Dihydoorotic acid dehydrogenase (quinone8) | (S)-Dihydroorotate + Ubiquinone-8 => Orotate + Ubiquinol-8 | cytosol | - | WP_073125738.1 | -
ORPT: Orotate phosphoribosyltransferase | Orotidine 5'-phosphate + Diphosphate <=> Orotate + 5-Phospho-alpha-D-ribose 1-diphosphate | cytosol | 2.4.2.10 | WP_073123192.1 | -
GLUPRT: Glutamine phosphoribosyldiphosphate amidotransferase | L-Glutamine + H2O + 5-Phospho-alpha-D-ribose 1-diphosphate => L-Glutamate + Diphosphate + 5-Phospho-beta-D-ribosylamine | cytosol | 2.4.2.14 | WP_073122376.1 | -
PRAGSr: Phosphoribosylglycinamide synthase | ATP + Glycine + 5-Phospho-beta-D-ribosylamine <=> ADP + N1-(5-Phospho-D-ribosyl)glycinamide + H+ + Phosphate | cytosol | 6.3.4.13 | WP_073121213.1 | -
DHORD5: Dihydroorotic acid (menaquinone-8) | (S)-Dihydroorotate + Menaquinone 8 => Menaquinol 8 + Orotate | cytosol | - | WP_073125738.1 | -
DHORDi: Dihydoorotic acid dehydrogenase  irreversible | (S)-Dihydroorotate + O2 => Hydrogen peroxide + Orotate | cytosol | 1.3.99.11 | WP_073125738.1 | -
IMPD: IMP dehydrogenase | H2O + IMP + NAD+ => H+ + NADH + Xanthosine 5'-phosphate | cytosol | 1.1.1.205 | WP_073123888.1 or WP_073125575.1 | -
GMPS: GMP synthase | ATP + Ammonium + Xanthosine 5'-phosphate => AMP + GMP + 2 H+ + Diphosphate | cytosol | 6.3.5.2 | WP_073119642.1 | -
GK2: Guanylate kinase  GMPdATP | DATP + GMP <=> DADP + GDP | cytosol | 2.7.4.8 | WP_073122796.1 | -
GMPS2: GMP synthase | ATP + L-Glutamine + H2O + Xanthosine 5'-phosphate => AMP + L-Glutamate + GMP + 2 H+ + Diphosphate | cytosol | 6.3.5.2 | WP_073119642.1 | -
OMPDC: Orotidine-5'-phosphate decarboxylase | H+ + Orotidine 5'-phosphate => CO2 + UMP | cytosol | 4.1.1.23 | WP_073125185.1 | -
PRASCSi: Phosphoribosylaminoimidazolesuccinocarboxamide synthase | 5-amino-1-(5-phospho-D-ribosyl)imidazole-4-carboxylate + L-Aspartate + ATP => (S)-2-[5-Amino-1-(5-phospho-D-ribosyl)imidazole-4-carboxamido]succinate + ADP + H+ + Phosphate | cytosol | 6.3.2.6 | WP_073122639.1 | -